One subsystem of AGORA2 Reyranella soli NBRC 108950, a genome-scale metabolic model of Reyranella soli NBRC 108950, version 2.01: 6 reactions and 34 genes.

1. Sulfate adenyltransferase, EC 2.7.7.4
   ATP + GTP + H2O + sulfate => 5-adenylyl sulfate(2-) + GDP + phosphate + Diphosphate  (cytosol)
   Genes: (Reyranella_soli_NBRC_108950__.RAST.CDS.3170 or Reyranella_soli_NBRC_108950__.RAST.CDS.515) and (Reyranella_soli_NBRC_108950__.RAST.CDS.514 or Reyranella_soli_NBRC_108950__.RAST.CDS.3169)

2. sulfite reductase (NADPH2), EC 1.8.2.2
   3 H2O + Hydrogen sulfide + 3 NADP+ <=> 5 H+ + 3 NADPH + Sulfite  (cytosol)
   Genes: unknown gene and Reyranella_soli_NBRC_108950__.RAST.CDS.3901

3. Taurine dioxygenase, EC 1.14.11.17
   2-Oxoglutarate + O2 + Taurine => Aminoacetaldehyde + CO2 + H+ + Sulfite + Succinate  (cytosol)
   Genes: Reyranella_soli_NBRC_108950__.RAST.CDS.5129 or Reyranella_soli_NBRC_108950__.RAST.CDS.1615 or Reyranella_soli_NBRC_108950__.RAST.CDS.2017 or Reyranella_soli_NBRC_108950__.RAST.CDS.3333 or Reyranella_soli_NBRC_108950__.RAST.CDS.2493 or Reyranella_soli_NBRC_108950__.RAST.CDS.3213 or Reyranella_soli_NBRC_108950__.RAST.CDS.665 or Reyranella_soli_NBRC_108950__.RAST.CDS.1266 or Reyranella_soli_NBRC_108950__.RAST.CDS.5517 or Reyranella_soli_NBRC_108950__.RAST.CDS.6964 or Reyranella_soli_NBRC_108950__.RAST.CDS.8754 or Reyranella_soli_NBRC_108950__.RAST.CDS.1729 or Reyranella_soli_NBRC_108950__.RAST.CDS.9593 or Reyranella_soli_NBRC_108950__.RAST.CDS.2750 or Reyranella_soli_NBRC_108950__.RAST.CDS.1619 or Reyranella_soli_NBRC_108950__.RAST.CDS.2337 or Reyranella_soli_NBRC_108950__.RAST.CDS.790 or Reyranella_soli_NBRC_108950__.RAST.CDS.1510 or Reyranella_soli_NBRC_108950__.RAST.CDS.5460

4. FMN-dependent monooxygenase taurine
   Reduced FMN + O2 + Taurine => Aminoacetaldehyde + FMN + H2O + H+ + Sulfite  (cytosol)
   Genes: Reyranella_soli_NBRC_108950__.RAST.CDS.7943 or Reyranella_soli_NBRC_108950__.RAST.CDS.1922 or Reyranella_soli_NBRC_108950__.RAST.CDS.8593

5. AMP,sulfite:thioredoxin-disulfide oxidoreductase(adenosine-5-phosphosulfate-forming), EC 1.8.4.10
   H2O + Phosphoadenosine phosphosulfate + Reduced thioredoxin => AMP + 2 H+ + phosphate + Sulfite + Oxidized thioredoxin  (cytosol)
   Genes: Reyranella_soli_NBRC_108950__.RAST.CDS.513 and Reyranella_soli_NBRC_108950__.RAST.CDS.513

6. Thioredoxin reductase (EC 1.8.1.9)
   H+ + NADPH + Oxidized thioredoxin <=> NADP+ + Reduced thioredoxin  (cytosol)
   Genes: Reyranella_soli_NBRC_108950__.RAST.CDS.2593 or Reyranella_soli_NBRC_108950__.RAST.CDS.9555 or Reyranella_soli_NBRC_108950__.RAST.CDS.859 or Reyranella_soli_NBRC_108950__.RAST.CDS.4971 or Reyranella_soli_NBRC_108950__.RAST.CDS.4567 or Reyranella_soli_NBRC_108950__.RAST.CDS.7694

Genes: Reyranella_soli_NBRC_108950__.RAST.CDS.513, Reyranella_soli_NBRC_108950__.RAST.CDS.3170, Reyranella_soli_NBRC_108950__.RAST.CDS.515, Reyranella_soli_NBRC_108950__.RAST.CDS.514, Reyranella_soli_NBRC_108950__.RAST.CDS.3169, Reyranella_soli_NBRC_108950__.RAST.CDS.3901, Reyranella_soli_NBRC_108950__.RAST.CDS.5129, Reyranella_soli_NBRC_108950__.RAST.CDS.1615, Reyranella_soli_NBRC_108950__.RAST.CDS.2017, Reyranella_soli_NBRC_108950__.RAST.CDS.3333, Reyranella_soli_NBRC_108950__.RAST.CDS.2493, Reyranella_soli_NBRC_108950__.RAST.CDS.3213, Reyranella_soli_NBRC_108950__.RAST.CDS.665, Reyranella_soli_NBRC_108950__.RAST.CDS.1266, Reyranella_soli_NBRC_108950__.RAST.CDS.5517, Reyranella_soli_NBRC_108950__.RAST.CDS.6964, Reyranella_soli_NBRC_108950__.RAST.CDS.8754, Reyranella_soli_NBRC_108950__.RAST.CDS.1729, Reyranella_soli_NBRC_108950__.RAST.CDS.9593, Reyranella_soli_NBRC_108950__.RAST.CDS.2750, Reyranella_soli_NBRC_108950__.RAST.CDS.1619, Reyranella_soli_NBRC_108950__.RAST.CDS.2337, Reyranella_soli_NBRC_108950__.RAST.CDS.790, Reyranella_soli_NBRC_108950__.RAST.CDS.1510, Reyranella_soli_NBRC_108950__.RAST.CDS.5460, Reyranella_soli_NBRC_108950__.RAST.CDS.7943, Reyranella_soli_NBRC_108950__.RAST.CDS.1922, Reyranella_soli_NBRC_108950__.RAST.CDS.8593, Reyranella_soli_NBRC_108950__.RAST.CDS.2593, Reyranella_soli_NBRC_108950__.RAST.CDS.9555, Reyranella_soli_NBRC_108950__.RAST.CDS.859, Reyranella_soli_NBRC_108950__.RAST.CDS.4971, Reyranella_soli_NBRC_108950__.RAST.CDS.4567, Reyranella_soli_NBRC_108950__.RAST.CDS.7694

Subsystem: Sulfur metabolism